Entner-Doudoroff pathway in Clostridium saccharolyticum WM1

Genome GCF_000144625.1 (Clostridia); 1 of 1 orthologous groups present.

- Eda, 2-keto-3-deoxy-6-phosphogluconate aldolase (COG0800; EC 4.1.2.14): CLOSA_RS08385 (WP_013272341.1, 216 aa)
